Organism: Lotus japonicus
Source: MapMan bin assignment (MapMan store resource 543)

Genes assigned to this bin (3):
- lotjagi2g1v0375600
- lotjagi4g1v0456800
- lotjagi6g1v0227500

MapMan bin: Protein homeostasis > ubiquitin-proteasome system > membrane-associated protein degradation > CDC48-NPL4-UFD1 chaperone complex > component UFD1
Identifier: 19.2.4.1.2
Parent bin: Protein homeostasis > ubiquitin-proteasome system > membrane-associated protein degradation > CDC48-NPL4-UFD1 chaperone complex
